XMP biosynthesis via de novo pathway in Candidatus Tokpelaia hoelldobleri

Class: Purine metabolism. Proteins placed by automatic annotation (unreviewed entries).

Sub-pathway: XMP from IMP
Step 1 of 1: IMP dehydrogenase (EC 1.1.1.205). Genes: guaB (BHV28_11870, A0A1U9JVJ1)
  IMP + NAD(+) + H2O = XMP + NADH + H(+) [RHEA:11708]
